Organism: Devosia geojensis. Proteins placed by automatic annotation (unreviewed entries).

Sub-pathway: CoA from (R)-pantothenate
Step 1 of 5: pantothenate kinase (EC 2.7.1.33). Genes: coaA (VE25_01050, A0A0F5FXN7)
  (R)-pantothenate + ATP = (R)-4'-phosphopantothenate + ADP + H(+) [RHEA:16373]
Step 3 of 5: phosphopantothenoylcysteine decarboxylase (EC 4.1.1.36); phosphopantothenate--cysteine ligase (CTP) (EC 6.3.2.5). Genes: coaBC (VE25_04090, A0A0F5FVY1)
  N-[(R)-4-phosphopantothenoyl]-L-cysteine + H(+) = (R)-4'-phosphopantetheine + CO2 [RHEA:16793]
  (R)-4'-phosphopantothenate + L-cysteine + CTP = N-[(R)-4-phosphopantothenoyl]-L-cysteine + CMP + diphosphate + H(+) [RHEA:19397]
Step 4 of 5: pantetheine-phosphate adenylyltransferase (EC 2.7.7.3). Genes: coaD (VE25_09395, A0A0F5FSZ8)
  (R)-4'-phosphopantetheine + ATP + H(+) = 3'-dephospho-CoA + diphosphate [RHEA:19801]
Step 5 of 5: dephospho-CoA kinase (EC 2.7.1.24). Genes: coaE (VE25_18890, A0A0F5FHT4)
  3'-dephospho-CoA + ATP = ADP + CoA + H(+) [RHEA:18245]

Pathway: coenzyme A biosynthesis (cofactor biosynthesis) in Devosia geojensis.
